spheroidene and spheroidenone biosynthesis

Organism: Rhodobacter sphaeroides 2.4.1
Source: GCF_000012905Cyc 28.1 (computationally predicted pathway/genome database)

Identifier: PWY-6286
Pathway class: C40 Carotenoid Biosynthesis
Evidence: computational

Reaction steps:
1. all-trans neurosporene + H2O => 1-hydroxyneurosporene (EC 4.2.1.131; RXN-10665)
   enzyme: Hydroxyneurosporene dehydrogenase, encoded by crtC (RSP_0267)
2. 1-hydroxyneurosporene + dioxygen + a reduced two electron carrier => demethylspheroidene + 2 H2O + an oxidized electron carrier (EC 1.14.99; RXN-10666)
   enzyme: hydroxyneurosporene desaturase, encoded by crtD (RSP_0266); evidence: computational, PMID 15189570
3. S-adenosyl-L-methionine + demethylspheroidene => spheroidene + S-adenosyl-L-homocysteine + H+ (EC 2.1.1.210; RXN-10669)
   enzyme: demethylspheroidene methyltransferase, encoded by crtF (RSP_0264); evidence: computational, PMID 15189570
4. S-adenosyl-L-methionine + 1-hydroxyneurosporene => methoxyneurosporene + S-adenosyl-L-homocysteine + H+ (EC 2.1.1; RXN-10668)
   no enzyme is linked to this step in the database
   follows step 1
5. methoxyneurosporene + dioxygen + a reduced two electron carrier => spheroidene + 2 H2O + an oxidized electron carrier (EC 1.14.99; RXN-10667)
   enzyme: methoxyneurosporene desaturase, encoded by crtD (RSP_0266); evidence: computational, PMID 15189570
6. spheroidene + 2 dioxygen + 4 reduced ferredoxin [iron-sulfur] cluster + 4 H+ => spheroiden-2-one + 3 H2O + 4 oxidized ferredoxin [iron-sulfur] cluster (EC 1.14.15.9; RXN-10670)
   enzyme: Spheroidene monooxygenase, encoded by crtA (RSP_0272)
   follows step 3

Genes (4): crtC, crtD, crtF, crtA
